IMP biosynthesis via de novo pathway in Chloroflexus islandicus

Class: Purine metabolism. Proteins placed by automatic annotation (unreviewed entries).

Sub-pathway: IMP from 5-formamido-1-(5-phospho-D-ribosyl)imidazole-4-carboxamide
Step 1 of 1: IMP cyclohydrolase (EC 3.5.4.10); phosphoribosylaminoimidazolecarboxamide formyltransferase (EC 2.1.2.3). Genes: purH (A6A03_06390, A0A178MLV0)
  IMP + H2O = 5-formamido-1-(5-phospho-D-ribosyl)imidazole-4-carboxamide [RHEA:18445]
  (6R)-10-formyltetrahydrofolate + 5-amino-1-(5-phospho-beta-D-ribosyl)imidazole-4-carboxamide = 5-formamido-1-(5-phospho-D-ribosyl)imidazole-4-carboxamide + (6S)-5,6,7,8-tetrahydrofolate [RHEA:22192]

Sub-pathway: N(1)-(5-phospho-D-ribosyl)glycinamide from 5-phospho-alpha-D-ribose 1-diphosphate
Step 1 of 2: amidophosphoribosyltransferase (EC 2.4.2.14). Genes: purF (A6A03_00360, A0A178MEN5)
  5-phospho-beta-D-ribosylamine + L-glutamate + diphosphate = 5-phospho-alpha-D-ribose 1-diphosphate + L-glutamine + H2O [RHEA:14905]
Step 2 of 2: phosphoribosylamine--glycine ligase (EC 6.3.4.13). Genes: purD (A6A03_16215, A0A178M9D0)
  5-phospho-beta-D-ribosylamine + glycine + ATP = N(1)-(5-phospho-beta-D-ribosyl)glycinamide + ADP + phosphate + H(+) [RHEA:17453]

Sub-pathway: N(2)-formyl-N(1)-(5-phospho-D-ribosyl)glycinamide from N(1)-(5-phospho-D-ribosyl)glycinamide (10-formyl THF route)
Step 1 of 1: phosphoribosylglycinamide formyltransferase 1 (EC 2.1.2.2). Genes: purN (A6A03_16220, A0A178M7A5)
  N(1)-(5-phospho-beta-D-ribosyl)glycinamide + (6R)-10-formyltetrahydrofolate = N(2)-formyl-N(1)-(5-phospho-beta-D-ribosyl)glycinamide + (6S)-5,6,7,8-tetrahydrofolate + H(+) [RHEA:15053]

Sub-pathway: 5-amino-1-(5-phospho-D-ribosyl)imidazole from N(2)-formyl-N(1)-(5-phospho-D-ribosyl)glycinamide
Step 1 of 2: phosphoribosylformylglycinamidine synthase (EC 6.3.5.3). Genes: purL (A6A03_11535, A0A178MDS9)
  N(2)-formyl-N(1)-(5-phospho-beta-D-ribosyl)glycinamide + L-glutamine + ATP + H2O = 2-formamido-N(1)-(5-O-phospho-beta-D-ribosyl)acetamidine + L-glutamate + ADP + phosphate + H(+) [RHEA:17129]
Step 1 of 2: phosphoribosylformylglycinamidine synthase (EC 6.3.5.3); glutaminase (EC 3.5.1.2). Genes: purQ (A6A03_07160, A0A178MMB2)
  N(2)-formyl-N(1)-(5-phospho-beta-D-ribosyl)glycinamide + L-glutamine + ATP + H2O = 2-formamido-N(1)-(5-O-phospho-beta-D-ribosyl)acetamidine + L-glutamate + ADP + phosphate + H(+) [RHEA:17129]
  L-glutamine + H2O = L-glutamate + NH4(+) [RHEA:15889]
Step 2 of 2: phosphoribosylformylglycinamidine cyclo-ligase (EC 6.3.3.1). Genes: purM (A6A03_01090, A0A178MGV3)
  2-formamido-N(1)-(5-O-phospho-beta-D-ribosyl)acetamidine + ATP = 5-amino-1-(5-phospho-beta-D-ribosyl)imidazole + ADP + phosphate + H(+) [RHEA:23032]

Sub-pathway: 5-amino-1-(5-phospho-D-ribosyl)imidazole-4-carboxylate from 5-amino-1-(5-phospho-D-ribosyl)imidazole (N5-CAIR route)
Step 1 of 2: 5-(carboxyamino)imidazole ribonucleotide synthase (EC 6.3.4.18). Genes: purK (A6A03_10700, A0A178MEY8)
  5-amino-1-(5-phospho-beta-D-ribosyl)imidazole + hydrogencarbonate + ATP = 5-carboxyamino-1-(5-phospho-D-ribosyl)imidazole + ADP + phosphate + 2 H(+) [RHEA:19317]
Step 2 of 2: 5-(carboxyamino)imidazole ribonucleotide mutase (EC 5.4.99.18). Genes: purE (A6A03_10695, A0A178MG59)
  5-carboxyamino-1-(5-phospho-D-ribosyl)imidazole + H(+) = 5-amino-1-(5-phospho-D-ribosyl)imidazole-4-carboxylate [RHEA:13193]

Sub-pathway: 5-amino-1-(5-phospho-D-ribosyl)imidazole-4-carboxamide from 5-amino-1-(5-phospho-D-ribosyl)imidazole-4-carboxylate
Step 1 of 2: phosphoribosylaminoimidazolesuccinocarboxamide synthase (EC 6.3.2.6). Genes: purC (A6A03_01095, A0A178MH03)
  5-amino-1-(5-phospho-D-ribosyl)imidazole-4-carboxylate + L-aspartate + ATP = (2S)-2-[5-amino-1-(5-phospho-beta-D-ribosyl)imidazole-4-carboxamido]succinate + ADP + phosphate + 2 H(+) [RHEA:22628]
Step 2 of 2: adenylosuccinate lyase (EC 4.3.2.2). Genes: A6A03_05525 (A0A178LSV1)
  N(6)-(1,2-dicarboxyethyl)-AMP = fumarate + AMP [RHEA:16853]
  (2S)-2-[5-amino-1-(5-phospho-beta-D-ribosyl)imidazole-4-carboxamido]succinate = 5-amino-1-(5-phospho-beta-D-ribosyl)imidazole-4-carboxamide + fumarate [RHEA:23920]

Not placed at a step:
Other members. Genes: A6A03_03015 (A0A178M6G6)
